Organism: Rattus norvegicus (translated from human by orthology)

Regulation collected from pathway and interaction resources:
1. E2f4 regulates transcription of [this gene product] [HTRIdb; PMID 17531812]

Target: A6J819
Identifier: A6J819